RNA processing > RNA modification > tRNA maturation > tRNA thiolation CTU1-URM1 pathway > CTU1-CTU2 tRNA thiouridylase complex > component CTU1
Manihot esculenta, MapMan bin assignment (MapMan store resource 540)

Identifier: 16.2.4.13.4.1
Parent bin: RNA processing > RNA modification > tRNA maturation > tRNA thiolation CTU1-URM1 pathway > CTU1-CTU2 tRNA thiouridylase complex

Genes assigned to this bin (1):
- LOC110620442 (cytoplasmic tRNA 2-thiolation protein 1)
